Organism: Oryza sativa Japonica Group
Source: PlantRegMap (part 6 of 7)

Genes with the motif in their promoter, continued:
LOC_Os08g34170, LOC_Os08g34190, LOC_Os08g34200, LOC_Os08g34230, LOC_Os08g34320, LOC_Os08g34330, LOC_Os08g34340, LOC_Os08g34380, LOC_Os08g34400, LOC_Os08g34410, LOC_Os08g34450, LOC_Os08g34480, LOC_Os08g34600, LOC_Os08g34670, LOC_Os08g34700, LOC_Os08g34720, LOC_Os08g34750, LOC_Os08g34879, LOC_Os08g34940, LOC_Os08g34950, LOC_Os08g35060, LOC_Os08g35110, LOC_Os08g35150, LOC_Os08g35190, LOC_Os08g35230,
LOC_Os08g35290, LOC_Os08g35300, LOC_Os08g35319, LOC_Os08g35340, LOC_Os08g35390, LOC_Os08g35490, LOC_Os08g35540, LOC_Os08g35600, LOC_Os08g35610, LOC_Os08g35670, LOC_Os08g35710, LOC_Os08g35730, LOC_Os08g35790, LOC_Os08g35810, LOC_Os08g35820, LOC_Os08g35860, LOC_Os08g35900, LOC_Os08g35939, LOC_Os08g35948, LOC_Os08g36000, LOC_Os08g36010, LOC_Os08g36020, LOC_Os08g36040, LOC_Os08g36060, LOC_Os08g36100,
LOC_Os08g36110, LOC_Os08g36140, LOC_Os08g36260, LOC_Os08g36340, LOC_Os08g36380, LOC_Os08g36420, LOC_Os08g36460, LOC_Os08g36550, LOC_Os08g36560, LOC_Os08g36570, LOC_Os08g36590, LOC_Os08g36750, LOC_Os08g36860, LOC_Os08g36920, LOC_Os08g37020, LOC_Os08g37030, LOC_Os08g37060, LOC_Os08g37104, LOC_Os08g37130, LOC_Os08g37350, LOC_Os08g37420, LOC_Os08g37456, LOC_Os08g37490, LOC_Os08g37520, LOC_Os08g37570,
LOC_Os08g37595, LOC_Os08g37605, LOC_Os08g37610, LOC_Os08g37630, LOC_Os08g37780, LOC_Os08g37800, LOC_Os08g37820, LOC_Os08g37940, LOC_Os08g37960, LOC_Os08g38020, LOC_Os08g38050, LOC_Os08g38086, LOC_Os08g38110, LOC_Os08g38120, LOC_Os08g38140, LOC_Os08g38240, LOC_Os08g38260, LOC_Os08g38270, LOC_Os08g38320, LOC_Os08g38430, LOC_Os08g38470, LOC_Os08g38550, LOC_Os08g38570, LOC_Os08g38630, LOC_Os08g38680,
LOC_Os08g38710, LOC_Os08g38720, LOC_Os08g38740, LOC_Os08g38880, LOC_Os08g38890, LOC_Os08g38900, LOC_Os08g38920, LOC_Os08g39070, LOC_Os08g39090, LOC_Os08g39120, LOC_Os08g39130, LOC_Os08g39180, LOC_Os08g39200, LOC_Os08g39250, LOC_Os08g39260, LOC_Os08g39270, LOC_Os08g39290, LOC_Os08g39300, LOC_Os08g39310, LOC_Os08g39370, LOC_Os08g39380, LOC_Os08g39410, LOC_Os08g39450, LOC_Os08g39490, LOC_Os08g39500,
LOC_Os08g39540, LOC_Os08g39570, LOC_Os08g39740, LOC_Os08g39820, LOC_Os08g39830, LOC_Os08g39840, LOC_Os08g39900, LOC_Os08g39950, LOC_Os08g39970, LOC_Os08g39990, LOC_Os08g40040, LOC_Os08g40080, LOC_Os08g40110, LOC_Os08g40120, LOC_Os08g40160, LOC_Os08g40180, LOC_Os08g40190, LOC_Os08g40220, LOC_Os08g40260, LOC_Os08g40280, LOC_Os08g40290, LOC_Os08g40310, LOC_Os08g40330, LOC_Os08g40390, LOC_Os08g40420,
LOC_Os08g40430, LOC_Os08g40440, LOC_Os08g40450, LOC_Os08g40500, LOC_Os08g40570, LOC_Os08g40590, LOC_Os08g40620, LOC_Os08g40640, LOC_Os08g40850, LOC_Os08g40860, LOC_Os08g40880, LOC_Os08g40890, LOC_Os08g40900, LOC_Os08g40940, LOC_Os08g41000, LOC_Os08g41010, LOC_Os08g41030, LOC_Os08g41090, LOC_Os08g41110, LOC_Os08g41180, LOC_Os08g41210, LOC_Os08g41280, LOC_Os08g41320, LOC_Os08g41410, LOC_Os08g41520,
LOC_Os08g41530, LOC_Os08g41550, LOC_Os08g41600, LOC_Os08g41650, LOC_Os08g41680, LOC_Os08g41690, LOC_Os08g41790, LOC_Os08g41950, LOC_Os08g42030, LOC_Os08g42040, LOC_Os08g42100, LOC_Os08g42120, LOC_Os08g42170, LOC_Os08g42250, LOC_Os08g42350, LOC_Os08g42370, LOC_Os08g42400, LOC_Os08g42420, LOC_Os08g42510, LOC_Os08g42530, LOC_Os08g42560, LOC_Os08g42590, LOC_Os08g42710, LOC_Os08g42830, LOC_Os08g42870,
LOC_Os08g42890, LOC_Os08g42940, LOC_Os08g42960, LOC_Os08g43000, LOC_Os08g43010, LOC_Os08g43100, LOC_Os08g43120, LOC_Os08g43180, LOC_Os08g43230, LOC_Os08g43250, LOC_Os08g43270, LOC_Os08g43280, LOC_Os08g43300, LOC_Os08g43350, LOC_Os08g43390, LOC_Os08g43400, LOC_Os08g43440, LOC_Os08g43470, LOC_Os08g43480, LOC_Os08g43510, LOC_Os08g43540, LOC_Os08g43560, LOC_Os08g43580, LOC_Os08g43680, LOC_Os08g43740,
LOC_Os08g43750, LOC_Os08g44015, LOC_Os08g44210, LOC_Os08g44230, LOC_Os08g44260, LOC_Os08g44300, LOC_Os08g44400, LOC_Os08g44410, LOC_Os08g44420, LOC_Os08g44430, LOC_Os08g44440, LOC_Os08g44450, LOC_Os08g44460, LOC_Os08g44470, LOC_Os08g44510, LOC_Os08g44590, LOC_Os08g44620, LOC_Os08g44640, LOC_Os08g44670, LOC_Os08g44680, LOC_Os08g44740, LOC_Os08g44750, LOC_Os08g44780, LOC_Os08g44790, LOC_Os08g44810,
LOC_Os08g44820, LOC_Os08g44860, LOC_Os08g44870, LOC_Os08g44910, LOC_Os08g44950, LOC_Os08g44990, LOC_Os08g45060, LOC_Os08g45200, LOC_Os08g45240, LOC_Os09g01110, LOC_Os09g01280, LOC_Os09g01290, LOC_Os09g01360, LOC_Os09g01410, LOC_Os09g01440, LOC_Os09g01450, LOC_Os09g01540, LOC_Os09g01700, LOC_Os09g01770, LOC_Os09g01790, LOC_Os09g01810, LOC_Os09g01950, LOC_Os09g02060, LOC_Os09g02170, LOC_Os09g02284,
LOC_Os09g02310, LOC_Os09g02350, LOC_Os09g02440, LOC_Os09g02540, LOC_Os09g02550, LOC_Os09g02729, LOC_Os09g02820, LOC_Os09g02860, LOC_Os09g02880, LOC_Os09g03010, LOC_Os09g03080, LOC_Os09g03090, LOC_Os09g03150, LOC_Os09g03180, LOC_Os09g03350, LOC_Os09g03380, LOC_Os09g03490, LOC_Os09g03600, LOC_Os09g03630, LOC_Os09g03680, LOC_Os09g03870, LOC_Os09g03990, LOC_Os09g04030, LOC_Os09g04050, LOC_Os09g04170,
LOC_Os09g04230, LOC_Os09g04384, LOC_Os09g04400, LOC_Os09g04410, LOC_Os09g04490, LOC_Os09g04550, LOC_Os09g04660, LOC_Os09g04760, LOC_Os09g04800, LOC_Os09g04870, LOC_Os09g04880, LOC_Os09g04890, LOC_Os09g05020, LOC_Os09g05080, LOC_Os09g06130, LOC_Os09g06190, LOC_Os09g06200, LOC_Os09g06350, LOC_Os09g06370, LOC_Os09g06390, LOC_Os09g06450, LOC_Os09g06464, LOC_Os09g06520, LOC_Os09g06590, LOC_Os09g06660,
LOC_Os09g06670, LOC_Os09g06680, LOC_Os09g06740, LOC_Os09g06750, LOC_Os09g06770, LOC_Os09g06830, LOC_Os09g06840, LOC_Os09g06940, LOC_Os09g07020, LOC_Os09g07120, LOC_Os09g07200, LOC_Os09g07300, LOC_Os09g07320, LOC_Os09g07370, LOC_Os09g07380, LOC_Os09g07420, LOC_Os09g07510, LOC_Os09g07570, LOC_Os09g07650, LOC_Os09g07820, LOC_Os09g07900, LOC_Os09g08050, LOC_Os09g08100, LOC_Os09g08140, LOC_Os09g08160,
LOC_Os09g08210, LOC_Os09g08290, LOC_Os09g08420, LOC_Os09g08450, LOC_Os09g08460, LOC_Os09g08464, LOC_Os09g08500, LOC_Os09g08520, LOC_Os09g08525, LOC_Os09g08550, LOC_Os09g08610, LOC_Os09g08690, LOC_Os09g08780, LOC_Os09g08940, LOC_Os09g08960, LOC_Os09g08980, LOC_Os09g09160, LOC_Os09g09210, LOC_Os09g09460, LOC_Os09g09480, LOC_Os09g09530, LOC_Os09g09560, LOC_Os09g09760, LOC_Os09g09790, LOC_Os09g09830,
LOC_Os09g09944, LOC_Os09g09990, LOC_Os09g10190, LOC_Os09g10240, LOC_Os09g10300, LOC_Os09g10310, LOC_Os09g10320, LOC_Os09g10370, LOC_Os09g10400, LOC_Os09g10580, LOC_Os09g10720, LOC_Os09g10730, LOC_Os09g10870, LOC_Os09g10910, LOC_Os09g11000, LOC_Os09g11050, LOC_Os09g11090, LOC_Os09g11110, LOC_Os09g11120, LOC_Os09g11150, LOC_Os09g11170, LOC_Os09g11230, LOC_Os09g11310, LOC_Os09g11370, LOC_Os09g11460,
LOC_Os09g11470, LOC_Os09g11510, LOC_Os09g11580, LOC_Os09g11590, LOC_Os09g11820, LOC_Os09g11830, LOC_Os09g11870, LOC_Os09g11890, LOC_Os09g12150, LOC_Os09g12230, LOC_Os09g12240, LOC_Os09g12290, LOC_Os09g12310, LOC_Os09g12380, LOC_Os09g12460, LOC_Os09g12500, LOC_Os09g12560, LOC_Os09g12630, LOC_Os09g12650, LOC_Os09g12660, LOC_Os09g12700, LOC_Os09g12720, LOC_Os09g12780, LOC_Os09g12790, LOC_Os09g12890,
LOC_Os09g12970, LOC_Os09g13050, LOC_Os09g13150, LOC_Os09g13160, LOC_Os09g13170, LOC_Os09g13340, LOC_Os09g13470, LOC_Os09g13575, LOC_Os09g13590, LOC_Os09g13600, LOC_Os09g13630, LOC_Os09g13700, LOC_Os09g13710, LOC_Os09g13740, LOC_Os09g13770, LOC_Os09g13830, LOC_Os09g13860, LOC_Os09g13880, LOC_Os09g13930, LOC_Os09g14150, LOC_Os09g14410, LOC_Os09g14490, LOC_Os09g14510, LOC_Os09g14530, LOC_Os09g14540,
LOC_Os09g14630, LOC_Os09g14670, LOC_Os09g14700, LOC_Os09g14810, LOC_Os09g14820, LOC_Os09g14860, LOC_Os09g14920, LOC_Os09g14960, LOC_Os09g15040, LOC_Os09g15044, LOC_Os09g15090, LOC_Os09g15170, LOC_Os09g15320, LOC_Os09g15370, LOC_Os09g15420, LOC_Os09g15460, LOC_Os09g15530, LOC_Os09g15540, LOC_Os09g15570, LOC_Os09g15600, LOC_Os09g15630, LOC_Os09g15690, LOC_Os09g15740, LOC_Os09g15750, LOC_Os09g15810,
LOC_Os09g15860, LOC_Os09g15870, LOC_Os09g15880, LOC_Os09g15960, LOC_Os09g16090, LOC_Os09g16100, LOC_Os09g16160, LOC_Os09g16180, LOC_Os09g16260, LOC_Os09g16270, LOC_Os09g16400, LOC_Os09g16530, LOC_Os09g16590, LOC_Os09g16630, LOC_Os09g16910, LOC_Os09g16920, LOC_Os09g16950, LOC_Os09g17040, LOC_Os09g17049, LOC_Os09g17060, LOC_Os09g17070, LOC_Os09g17130, LOC_Os09g17329, LOC_Os09g17470, LOC_Os09g17580,
LOC_Os09g17620, LOC_Os09g17630, LOC_Os09g17660, LOC_Os09g17670, LOC_Os09g17690, LOC_Os09g17750, LOC_Os09g17770, LOC_Os09g17850, LOC_Os09g18050, LOC_Os09g18210, LOC_Os09g18250, LOC_Os09g18290, LOC_Os09g18430, LOC_Os09g18620, LOC_Os09g19150, LOC_Os09g19170, LOC_Os09g19274, LOC_Os09g19280, LOC_Os09g19290, LOC_Os09g19350, LOC_Os09g19360, LOC_Os09g19400, LOC_Os09g19440, LOC_Os09g19460, LOC_Os09g19540,
LOC_Os09g19640, LOC_Os09g19710, LOC_Os09g19720, LOC_Os09g19734, LOC_Os09g19760, LOC_Os09g19820, LOC_Os09g19860, LOC_Os09g19890, LOC_Os09g19952, LOC_Os09g19954, LOC_Os09g20020, LOC_Os09g20030, LOC_Os09g20090, LOC_Os09g20140, LOC_Os09g20340, LOC_Os09g20410, LOC_Os09g20420, LOC_Os09g20540, LOC_Os09g20560, LOC_Os09g20579, LOC_Os09g20590, LOC_Os09g20750, LOC_Os09g20770, LOC_Os09g20830, LOC_Os09g20960,
LOC_Os09g20980, LOC_Os09g20990, LOC_Os09g21140, LOC_Os09g21210, LOC_Os09g21280, LOC_Os09g21350, LOC_Os09g21360, LOC_Os09g21390, LOC_Os09g21440, LOC_Os09g21490, LOC_Os09g21500, LOC_Os09g21550, LOC_Os09g21600, LOC_Os09g21740, LOC_Os09g21940, LOC_Os09g22070, LOC_Os09g22370, LOC_Os09g22380, LOC_Os09g22420, LOC_Os09g22430, LOC_Os09g22490, LOC_Os09g22505, LOC_Os09g22530, LOC_Os09g23110, LOC_Os09g23180,
LOC_Os09g23220, LOC_Os09g23260, LOC_Os09g23280, LOC_Os09g23330, LOC_Os09g23334, LOC_Os09g23340, LOC_Os09g23360, LOC_Os09g23370, LOC_Os09g23595, LOC_Os09g23620, LOC_Os09g23630, LOC_Os09g23670, LOC_Os09g23720, LOC_Os09g23770, LOC_Os09g23780, LOC_Os09g24190, LOC_Os09g24220, LOC_Os09g24230, LOC_Os09g24300, LOC_Os09g24390, LOC_Os09g24400, LOC_Os09g24406, LOC_Os09g24408, LOC_Os09g24412, LOC_Os09g24414,
LOC_Os09g24416, LOC_Os09g24520, LOC_Os09g24540, LOC_Os09g24550, LOC_Os09g24580, LOC_Os09g24600, LOC_Os09g24630, LOC_Os09g24650, LOC_Os09g24660, LOC_Os09g24700, LOC_Os09g24730, LOC_Os09g24810, LOC_Os09g24965, LOC_Os09g24970, LOC_Os09g24980, LOC_Os09g25110, LOC_Os09g25150, LOC_Os09g25190, LOC_Os09g25200, LOC_Os09g25310, LOC_Os09g25410, LOC_Os09g25460, LOC_Os09g25480, LOC_Os09g25510, LOC_Os09g25520,
LOC_Os09g25550, LOC_Os09g25560, LOC_Os09g25640, LOC_Os09g25690, LOC_Os09g25784, LOC_Os09g25865, LOC_Os09g25870, LOC_Os09g25910, LOC_Os09g26050, LOC_Os09g26080, LOC_Os09g26130, LOC_Os09g26250, LOC_Os09g26260, LOC_Os09g26290, LOC_Os09g26420, LOC_Os09g26554, LOC_Os09g26620, LOC_Os09g26640, LOC_Os09g26680, LOC_Os09g26690, LOC_Os09g26710, LOC_Os09g26760, LOC_Os09g26790, LOC_Os09g26810, LOC_Os09g26870,
LOC_Os09g26880, LOC_Os09g26940, LOC_Os09g26950, LOC_Os09g26970, LOC_Os09g26980, LOC_Os09g27070, LOC_Os09g27100, LOC_Os09g27220, LOC_Os09g27240, LOC_Os09g27250, LOC_Os09g27260, LOC_Os09g27320, LOC_Os09g27420, LOC_Os09g27450, LOC_Os09g27490, LOC_Os09g27570, LOC_Os09g27590, LOC_Os09g27650, LOC_Os09g27700, LOC_Os09g27734, LOC_Os09g27800, LOC_Os09g27940, LOC_Os09g27950, LOC_Os09g27960, LOC_Os09g28110,
LOC_Os09g28150, LOC_Os09g28210, LOC_Os09g28370, LOC_Os09g28380, LOC_Os09g28410, LOC_Os09g28420, LOC_Os09g28480, LOC_Os09g28500, LOC_Os09g28530, LOC_Os09g28590, LOC_Os09g28600, LOC_Os09g28830, LOC_Os09g28890, LOC_Os09g28920, LOC_Os09g28940, LOC_Os09g29080, LOC_Os09g29100, LOC_Os09g29110, LOC_Os09g29130, LOC_Os09g29320, LOC_Os09g29330, LOC_Os09g29360, LOC_Os09g29404, LOC_Os09g29440, LOC_Os09g29730,
LOC_Os09g29820, LOC_Os09g29870, LOC_Os09g29890, LOC_Os09g30010, LOC_Os09g30020, LOC_Os09g30090, LOC_Os09g30170, LOC_Os09g30180, LOC_Os09g30220, LOC_Os09g30310, LOC_Os09g30330, LOC_Os09g30340, LOC_Os09g30350, LOC_Os09g30360, LOC_Os09g30400, LOC_Os09g30414, LOC_Os09g30490, LOC_Os09g30510, LOC_Os09g31031, LOC_Os09g31090, LOC_Os09g31100, LOC_Os09g31220, LOC_Os09g31280, LOC_Os09g31290, LOC_Os09g31360,
LOC_Os09g31370, LOC_Os09g31400, LOC_Os09g31438, LOC_Os09g31446, LOC_Os09g31462, LOC_Os09g31466, LOC_Os09g31470, LOC_Os09g31522, LOC_Os09g32030, LOC_Os09g32050, LOC_Os09g32080, LOC_Os09g32220, LOC_Os09g32270, LOC_Os09g32274, LOC_Os09g32290, LOC_Os09g32320, LOC_Os09g32350, LOC_Os09g32550, LOC_Os09g32690, LOC_Os09g32700, LOC_Os09g32730, LOC_Os09g32750, LOC_Os09g32760, LOC_Os09g32820, LOC_Os09g32870,
LOC_Os09g32910, LOC_Os09g32920, LOC_Os09g32930, LOC_Os09g32940, LOC_Os09g32964, LOC_Os09g32988, LOC_Os09g33450, LOC_Os09g33490, LOC_Os09g33500, LOC_Os09g33510, LOC_Os09g33520, LOC_Os09g33550, LOC_Os09g33580, LOC_Os09g33600, LOC_Os09g33670, LOC_Os09g33690, LOC_Os09g33710, LOC_Os09g33730, LOC_Os09g33740, LOC_Os09g33790, LOC_Os09g33810, LOC_Os09g33830, LOC_Os09g33890, LOC_Os09g34010, LOC_Os09g34030,
LOC_Os09g34060, LOC_Os09g34070, LOC_Os09g34090, LOC_Os09g34110, LOC_Os09g34160, LOC_Os09g34200, LOC_Os09g34214, LOC_Os09g34230, LOC_Os09g34260, LOC_Os09g34300, LOC_Os09g34330, LOC_Os09g34860, LOC_Os09g34910, LOC_Os09g34960, LOC_Os09g34985, LOC_Os09g34990, LOC_Os09g35000, LOC_Os09g35580, LOC_Os09g35680, LOC_Os09g35690, LOC_Os09g35700, LOC_Os09g35790, LOC_Os09g35810, LOC_Os09g35820, LOC_Os09g35860,
LOC_Os09g35920, LOC_Os09g35960, LOC_Os09g36040, LOC_Os09g36080, LOC_Os09g36110, LOC_Os09g36120, LOC_Os09g36180, LOC_Os09g36190, LOC_Os09g36200, LOC_Os09g36320, LOC_Os09g36370, LOC_Os09g36420, LOC_Os09g36480, LOC_Os09g36560, LOC_Os09g36580, LOC_Os09g36619, LOC_Os09g36630, LOC_Os09g36680, LOC_Os09g36710, LOC_Os09g36730, LOC_Os09g36750, LOC_Os09g36820, LOC_Os09g36930, LOC_Os09g36960, LOC_Os09g36990,
LOC_Os09g37006, LOC_Os09g37012, LOC_Os09g37140, LOC_Os09g37240, LOC_Os09g37270, LOC_Os09g37290, LOC_Os09g37300, LOC_Os09g37360, LOC_Os09g37520, LOC_Os09g37560, LOC_Os09g37650, LOC_Os09g37680, LOC_Os09g37760, LOC_Os09g37810, LOC_Os09g37880, LOC_Os09g37958, LOC_Os09g38010, LOC_Os09g38050, LOC_Os09g38070, LOC_Os09g38100, LOC_Os09g38180, LOC_Os09g38200, LOC_Os09g38350, LOC_Os09g38360, LOC_Os09g38370,
LOC_Os09g38450, LOC_Os09g38460, LOC_Os09g38470, LOC_Os09g38550, LOC_Os09g38580, LOC_Os09g38630, LOC_Os09g38650, LOC_Os09g38660, LOC_Os09g38670, LOC_Os09g38690, LOC_Os09g38700, LOC_Os09g38740, LOC_Os09g38759, LOC_Os09g38772, LOC_Os09g38784, LOC_Os09g38880, LOC_Os09g38900, LOC_Os09g38920, LOC_Os09g38940, LOC_Os09g38950, LOC_Os09g38960, LOC_Os09g38970, LOC_Os09g39000, LOC_Os09g39020, LOC_Os09g39034,
LOC_Os09g39170, LOC_Os09g39180, LOC_Os09g39240, LOC_Os09g39250, LOC_Os09g39370, LOC_Os09g39400, LOC_Os09g39410, LOC_Os09g39420, LOC_Os09g39440, LOC_Os09g39474, LOC_Os09g39510, LOC_Os09g39560, LOC_Os09g39590, LOC_Os09g39620, LOC_Os09g39670, LOC_Os09g39740, LOC_Os09g39860, LOC_Os09g39870, LOC_Os09g39950, LOC_Os09g39960, LOC_Os09g39970, LOC_Os09g40000, LOC_Os10g01060, LOC_Os10g01110, LOC_Os10g01250,
LOC_Os10g01260, LOC_Os10g01380, LOC_Os10g01390, LOC_Os10g01410, LOC_Os10g01450, LOC_Os10g01550, LOC_Os10g01610, LOC_Os10g01640, LOC_Os10g01670, LOC_Os10g01720, LOC_Os10g01850, LOC_Os10g01860, LOC_Os10g02030, LOC_Os10g02050, LOC_Os10g02080, LOC_Os10g02090, LOC_Os10g02200, LOC_Os10g02230, LOC_Os10g02240, LOC_Os10g02250, LOC_Os10g02260, LOC_Os10g02340, LOC_Os10g02400, LOC_Os10g02420, LOC_Os10g02450,
LOC_Os10g02500, LOC_Os10g02509, LOC_Os10g02720, LOC_Os10g02740, LOC_Os10g02790, LOC_Os10g02800, LOC_Os10g02900, LOC_Os10g02910, LOC_Os10g03210, LOC_Os10g03310, LOC_Os10g03340, LOC_Os10g03360, LOC_Os10g03400, LOC_Os10g03600, LOC_Os10g03690, LOC_Os10g03730, LOC_Os10g03750, LOC_Os10g03780, LOC_Os10g03830, LOC_Os10g03880, LOC_Os10g04130, LOC_Os10g04170, LOC_Os10g04180, LOC_Os10g04250, LOC_Os10g04280,
LOC_Os10g04316, LOC_Os10g04370, LOC_Os10g04400, LOC_Os10g04429, LOC_Os10g04450, LOC_Os10g04460, LOC_Os10g04540, LOC_Os10g04570, LOC_Os10g04620, LOC_Os10g04720, LOC_Os10g04740, LOC_Os10g04750, LOC_Os10g04890, LOC_Os10g05020, LOC_Os10g05030, LOC_Os10g05069, LOC_Os10g05160, LOC_Os10g05180, LOC_Os10g05210, LOC_Os10g05220, LOC_Os10g05230, LOC_Os10g05400, LOC_Os10g05430, LOC_Os10g05500, LOC_Os10g05520,
LOC_Os10g05530, LOC_Os10g05560, LOC_Os10g05580, LOC_Os10g05590, LOC_Os10g05600, LOC_Os10g05610, LOC_Os10g05630, LOC_Os10g05690, LOC_Os10g05730, LOC_Os10g05780, LOC_Os10g05890, LOC_Os10g05930, LOC_Os10g05950, LOC_Os10g06070, LOC_Os10g06130, LOC_Os10g06140, LOC_Os10g06180, LOC_Os10g06270, LOC_Os10g06500, LOC_Os10g06510, LOC_Os10g06670, LOC_Os10g06700, LOC_Os10g06730, LOC_Os10g06740, LOC_Os10g06760,
LOC_Os10g06800, LOC_Os10g06860, LOC_Os10g06900, LOC_Os10g06980, LOC_Os10g07110, LOC_Os10g07150, LOC_Os10g07200, LOC_Os10g07270, LOC_Os10g07310, LOC_Os10g07340, LOC_Os10g07400, LOC_Os10g07430, LOC_Os10g07480, LOC_Os10g07510, LOC_Os10g07538, LOC_Os10g07990, LOC_Os10g07998, LOC_Os10g08400, LOC_Os10g08530, LOC_Os10g08599, LOC_Os10g08610, LOC_Os10g08630, LOC_Os10g08640, LOC_Os10g08950, LOC_Os10g08960,
LOC_Os10g09040, LOC_Os10g09090, LOC_Os10g09280, LOC_Os10g09310, LOC_Os10g09450, LOC_Os10g09600, LOC_Os10g09640, LOC_Os10g09684, LOC_Os10g09780, LOC_Os10g09790, LOC_Os10g09820, LOC_Os10g09850, LOC_Os10g10130, LOC_Os10g10149, LOC_Os10g10334, LOC_Os10g10500, LOC_Os10g10530, LOC_Os10g10720, LOC_Os10g10960, LOC_Os10g10980, LOC_Os10g11060, LOC_Os10g11130, LOC_Os10g11140, LOC_Os10g11250, LOC_Os10g11260,
LOC_Os10g11280, LOC_Os10g11400, LOC_Os10g11520, LOC_Os10g11590, LOC_Os10g11830, LOC_Os10g11844, LOC_Os10g11940, LOC_Os10g11970, LOC_Os10g11980, LOC_Os10g12050, LOC_Os10g12080, LOC_Os10g12110, LOC_Os10g12130, LOC_Os10g12200, LOC_Os10g12390, LOC_Os10g12410, LOC_Os10g12480, LOC_Os10g12548, LOC_Os10g12570, LOC_Os10g12730, LOC_Os10g12780, LOC_Os10g13360, LOC_Os10g13470, LOC_Os10g13500, LOC_Os10g13540,
LOC_Os10g13550, LOC_Os10g13570, LOC_Os10g13690, LOC_Os10g13850, LOC_Os10g13940, LOC_Os10g13950, LOC_Os10g14011, LOC_Os10g14030, LOC_Os10g14040, LOC_Os10g14150, LOC_Os10g14260, LOC_Os10g14295, LOC_Os10g14814, LOC_Os10g14990, LOC_Os10g15140, LOC_Os10g15290, LOC_Os10g15320, LOC_Os10g15370, LOC_Os10g16430, LOC_Os10g16440, LOC_Os10g16490, LOC_Os10g16510, LOC_Os10g16620, LOC_Os10g16824, LOC_Os10g17050,
LOC_Os10g17170, LOC_Os10g17230, LOC_Os10g17280, LOC_Os10g17454, LOC_Os10g17520, LOC_Os10g17580, LOC_Os10g17620, LOC_Os10g17740, LOC_Os10g17750, LOC_Os10g17890, LOC_Os10g17900, LOC_Os10g18060, LOC_Os10g18070, LOC_Os10g18080, LOC_Os10g18170, LOC_Os10g18220, LOC_Os10g18260, LOC_Os10g18294, LOC_Os10g18310, LOC_Os10g18330, LOC_Os10g18364, LOC_Os10g18390, LOC_Os10g18400, LOC_Os10g18470, LOC_Os10g18490,
LOC_Os10g18500, LOC_Os10g18570, LOC_Os10g18660, LOC_Os10g18670, LOC_Os10g18700, LOC_Os10g18760, LOC_Os10g18910, LOC_Os10g18940, LOC_Os10g19180, LOC_Os10g19230, LOC_Os10g19334, LOC_Os10g19880, LOC_Os10g19904, LOC_Os10g19910, LOC_Os10g19912, LOC_Os10g19919, LOC_Os10g19925, LOC_Os10g19980, LOC_Os10g20190, LOC_Os10g20230, LOC_Os10g20235, LOC_Os10g20360, LOC_Os10g20370, LOC_Os10g20440, LOC_Os10g20470,
LOC_Os10g20510, LOC_Os10g20530, LOC_Os10g20560, LOC_Os10g20570, LOC_Os10g20600, LOC_Os10g20670, LOC_Os10g20690, LOC_Os10g20700, LOC_Os10g20720, LOC_Os10g20780, LOC_Os10g20794, LOC_Os10g20910, LOC_Os10g21000, LOC_Os10g21060, LOC_Os10g21140, LOC_Os10g21190, LOC_Os10g21194, LOC_Os10g21214, LOC_Os10g21230, LOC_Os10g21234, LOC_Os10g21238, LOC_Os10g21250, LOC_Os10g21254, LOC_Os10g21266, LOC_Os10g21272,
LOC_Os10g21298, LOC_Os10g21300, LOC_Os10g21308, LOC_Os10g21310, LOC_Os10g21312, LOC_Os10g21322, LOC_Os10g21324, LOC_Os10g21332, LOC_Os10g21342, LOC_Os10g21344, LOC_Os10g21346, LOC_Os10g21350, LOC_Os10g21352, LOC_Os10g21356, LOC_Os10g21372, LOC_Os10g21394, LOC_Os10g21400, LOC_Os10g21404, LOC_Os10g21406, LOC_Os10g21410, LOC_Os10g21418, LOC_Os10g21440, LOC_Os10g21460, LOC_Os10g21574, LOC_Os10g21590,
LOC_Os10g21600, LOC_Os10g21620, LOC_Os10g21780, LOC_Os10g21800, LOC_Os10g21810, LOC_Os10g21930, LOC_Os10g21940, LOC_Os10g21990, LOC_Os10g22050, LOC_Os10g22150, LOC_Os10g22170, LOC_Os10g22220, LOC_Os10g22300, LOC_Os10g22310, LOC_Os10g22340, LOC_Os10g22430, LOC_Os10g22484, LOC_Os10g22510, LOC_Os10g22830, LOC_Os10g22869, LOC_Os10g22890, LOC_Os10g22960, LOC_Os10g23060, LOC_Os10g23080, LOC_Os10g23120,
LOC_Os10g23140, LOC_Os10g23160, LOC_Os10g23220, LOC_Os10g23250, LOC_Os10g23310, LOC_Os10g23820, LOC_Os10g24070, LOC_Os10g24310, LOC_Os10g24390, LOC_Os10g24400, LOC_Os10g24800, LOC_Os10g24870, LOC_Os10g24890, LOC_Os10g24900, LOC_Os10g25010, LOC_Os10g25030, LOC_Os10g25090, LOC_Os10g25130, LOC_Os10g25140, LOC_Os10g25180, LOC_Os10g25360, LOC_Os10g25400, LOC_Os10g25565, LOC_Os10g25620, LOC_Os10g25660,
LOC_Os10g25770, LOC_Os10g25800, LOC_Os10g25810, LOC_Os10g25920, LOC_Os10g25950, LOC_Os10g26050, LOC_Os10g26060, LOC_Os10g26140, LOC_Os10g26145, LOC_Os10g26164, LOC_Os10g26190, LOC_Os10g26280, LOC_Os10g26370, LOC_Os10g26390, LOC_Os10g26410, LOC_Os10g26480, LOC_Os10g26530, LOC_Os10g26540, LOC_Os10g26570, LOC_Os10g26610, LOC_Os10g26700, LOC_Os10g26750, LOC_Os10g26870, LOC_Os10g26890, LOC_Os10g27000,
LOC_Os10g27070, LOC_Os10g27120, LOC_Os10g27174, LOC_Os10g27210, LOC_Os10g27230, LOC_Os10g27240, LOC_Os10g27260, LOC_Os10g27310, LOC_Os10g27330, LOC_Os10g27350, LOC_Os10g27360, LOC_Os10g27380, LOC_Os10g27390, LOC_Os10g27420, LOC_Os10g27430, LOC_Os10g27480, LOC_Os10g27990, LOC_Os10g28030, LOC_Os10g28070, LOC_Os10g28080, LOC_Os10g28130, LOC_Os10g28150, LOC_Os10g28180, LOC_Os10g28200, LOC_Os10g28230,
LOC_Os10g28250, LOC_Os10g28330, LOC_Os10g28450, LOC_Os10g28530, LOC_Os10g28560, LOC_Os10g28600, LOC_Os10g28970, LOC_Os10g29020, LOC_Os10g29040, LOC_Os10g29050, LOC_Os10g29060, LOC_Os10g29100, LOC_Os10g29150, LOC_Os10g29170, LOC_Os10g29300, LOC_Os10g29310, LOC_Os10g29320, LOC_Os10g29350, LOC_Os10g29570, LOC_Os10g29660, LOC_Os10g29700, LOC_Os10g29710, LOC_Os10g29900, LOC_Os10g29980, LOC_Os10g30140,
LOC_Os10g30150, LOC_Os10g30156, LOC_Os10g30190, LOC_Os10g30210, LOC_Os10g30220, LOC_Os10g30240, LOC_Os10g30360, LOC_Os10g30390, LOC_Os10g30420, LOC_Os10g30520, LOC_Os10g30540, LOC_Os10g30610, LOC_Os10g30640, LOC_Os10g30760, LOC_Os10g30840, LOC_Os10g30850, LOC_Os10g30880, LOC_Os10g30890, LOC_Os10g30910, LOC_Os10g31000, LOC_Os10g31070, LOC_Os10g31280, LOC_Os10g31290, LOC_Os10g31300, LOC_Os10g31320,
LOC_Os10g31330, LOC_Os10g31420, LOC_Os10g31500, LOC_Os10g31810, LOC_Os10g31840, LOC_Os10g31850, LOC_Os10g32020, LOC_Os10g32060, LOC_Os10g32070, LOC_Os10g32090, LOC_Os10g32100, LOC_Os10g32110, LOC_Os10g32140, LOC_Os10g32199, LOC_Os10g32240, LOC_Os10g32300, LOC_Os10g32348, LOC_Os10g32372, LOC_Os10g32509, LOC_Os10g32520, LOC_Os10g32550, LOC_Os10g32570, LOC_Os10g32649, LOC_Os10g32680, LOC_Os10g32710,
LOC_Os10g32730, LOC_Os10g32750, LOC_Os10g32810, LOC_Os10g32850, LOC_Os10g32900, LOC_Os10g32950, LOC_Os10g32960, LOC_Os10g33030, LOC_Os10g33040, LOC_Os10g33104, LOC_Os10g33170, LOC_Os10g33230, LOC_Os10g33300, LOC_Os10g33310, LOC_Os10g33380, LOC_Os10g33390, LOC_Os10g33430, LOC_Os10g33510, LOC_Os10g33540, LOC_Os10g33670, LOC_Os10g33700, LOC_Os10g33710, LOC_Os10g33720, LOC_Os10g33770, LOC_Os10g33810,
LOC_Os10g33830, LOC_Os10g33850, LOC_Os10g33900, LOC_Os10g33920, LOC_Os10g33940, LOC_Os10g33970, LOC_Os10g33990, LOC_Os10g34120, LOC_Os10g34170, LOC_Os10g34340, LOC_Os10g34400, LOC_Os10g34430, LOC_Os10g34470, LOC_Os10g34520, LOC_Os10g34580, LOC_Os10g34590, LOC_Os10g34602, LOC_Os10g34614, LOC_Os10g34720, LOC_Os10g34896, LOC_Os10g34930, LOC_Os10g34960, LOC_Os10g35020, LOC_Os10g35060, LOC_Os10g35100,
LOC_Os10g35110, LOC_Os10g35160, LOC_Os10g35170, LOC_Os10g35200, LOC_Os10g35210, LOC_Os10g35230, LOC_Os10g35250, LOC_Os10g35280, LOC_Os10g35300, LOC_Os10g35360, LOC_Os10g35380, LOC_Os10g35440, LOC_Os10g35510, LOC_Os10g35540, LOC_Os10g35630, LOC_Os10g35640, LOC_Os10g35644, LOC_Os10g35660, LOC_Os10g35720, LOC_Os10g35750, LOC_Os10g35800, LOC_Os10g35920, LOC_Os10g35990, LOC_Os10g36030, LOC_Os10g36229,
LOC_Os10g36280, LOC_Os10g36310, LOC_Os10g36400, LOC_Os10g36410, LOC_Os10g36450, LOC_Os10g36590, LOC_Os10g36626, LOC_Os10g36650, LOC_Os10g36690, LOC_Os10g36710, LOC_Os10g36740, LOC_Os10g36780, LOC_Os10g36810, LOC_Os10g36870, LOC_Os10g36880, LOC_Os10g36966, LOC_Os10g36984, LOC_Os10g37060, LOC_Os10g37340, LOC_Os10g37410, LOC_Os10g37480, LOC_Os10g37530, LOC_Os10g37620, LOC_Os10g37630, LOC_Os10g37720,
LOC_Os10g37850, LOC_Os10g37940, LOC_Os10g38030, LOC_Os10g38060, LOC_Os10g38110, LOC_Os10g38206, LOC_Os10g38216, LOC_Os10g38229, LOC_Os10g38272, LOC_Os10g38274, LOC_Os10g38278, LOC_Os10g38386, LOC_Os10g38470, LOC_Os10g38560, LOC_Os10g38590, LOC_Os10g38640, LOC_Os10g38730, LOC_Os10g38860, LOC_Os10g38870, LOC_Os10g39090, LOC_Os10g39150, LOC_Os10g39160, LOC_Os10g39250, LOC_Os10g39400, LOC_Os10g39510,
LOC_Os10g39540, LOC_Os10g39600, LOC_Os10g39620, LOC_Os10g39640, LOC_Os10g39660, LOC_Os10g39740, LOC_Os10g39780, LOC_Os10g39820, LOC_Os10g39880, LOC_Os10g39910, LOC_Os10g39950, LOC_Os10g39980, LOC_Os10g40000, LOC_Os10g40090, LOC_Os10g40200, LOC_Os10g40250, LOC_Os10g40360, LOC_Os10g40410, LOC_Os10g40550, LOC_Os10g40555, LOC_Os10g40640, LOC_Os10g40730, LOC_Os10g40804, LOC_Os10g40810, LOC_Os10g40824,
LOC_Os10g40934, LOC_Os10g40950, LOC_Os10g41030, LOC_Os10g41100, LOC_Os10g41110, LOC_Os10g41120, LOC_Os10g41200, LOC_Os10g41220, LOC_Os10g41224, LOC_Os10g41250, LOC_Os10g41310, LOC_Os10g41340, LOC_Os10g41370, LOC_Os10g41390, LOC_Os10g41510, LOC_Os10g41520, LOC_Os10g41534, LOC_Os10g41590, LOC_Os10g41670, LOC_Os10g41689, LOC_Os10g41692, LOC_Os10g41780, LOC_Os10g41850, LOC_Os10g41880, LOC_Os10g42072,
LOC_Os10g42210, LOC_Os10g42230, LOC_Os10g42240, LOC_Os10g42280, LOC_Os10g42400, LOC_Os10g42410, LOC_Os10g42420, LOC_Os10g42430, LOC_Os10g42480, LOC_Os10g42490, LOC_Os10g42500, LOC_Os10g42550, LOC_Os10g42590, LOC_Os10g42610, LOC_Os10g42630, LOC_Os10g42650, LOC_Os10g42660, LOC_Os10g42690, LOC_Os10g42790, LOC_Os10g42820, LOC_Os10g42830, LOC_Os10g42870, LOC_Os10g42920, LOC_Os10g42930, LOC_Os10g42970,
LOC_Os10g43030, LOC_Os10g43040, LOC_Os11g01154, LOC_Os11g01170, LOC_Os11g01210, LOC_Os11g01240, LOC_Os11g01260, LOC_Os11g01320, LOC_Os11g01330, LOC_Os11g01350, LOC_Os11g01510, LOC_Os11g01540, LOC_Os11g01570, LOC_Os11g01620, LOC_Os11g01660, LOC_Os11g01740, LOC_Os11g01770, LOC_Os11g01830, LOC_Os11g01842, LOC_Os11g01869, LOC_Os11g01872, LOC_Os11g01900, LOC_Os11g01910, LOC_Os11g02010, LOC_Os11g02080,
LOC_Os11g02150, LOC_Os11g02159, LOC_Os11g02190, LOC_Os11g02200, LOC_Os11g02270, LOC_Os11g02280, LOC_Os11g02300, LOC_Os11g02360, LOC_Os11g02410, LOC_Os11g02464, LOC_Os11g02490, LOC_Os11g02590, LOC_Os11g02610, LOC_Os11g02670, LOC_Os11g02750, LOC_Os11g02760, LOC_Os11g02770, LOC_Os11g02780, LOC_Os11g02840, LOC_Os11g02850, LOC_Os11g02950, LOC_Os11g03040, LOC_Os11g03110, LOC_Os11g03130, LOC_Os11g03160

Regulon: LOC_Os03g60630 targets
